Organism: Corynebacterium lowii. Proteins placed by automatic annotation (unreviewed entries).

Sub-pathway: CO(2) and NH(3) from urea (urease route)
Step 1 of 1: urease (EC 3.5.1.5). Genes: ureC (Clow_00369, A0A0N8W0Q0), ureA (Clow_00367, A0A0Q0YKB5), ureB (Clow_00368, A0A0Q0YY50)
  urea + 2 H2O + H(+) = hydrogencarbonate + 2 NH4(+) [RHEA:20557]

Pathway: urea degradation (nitrogen metabolism) in Corynebacterium lowii.
